Organism: Homo sapiens

Components:
CPXCR1 (CPX chromosomal region candidate gene 1 protein, UniProt Q8N123)
ZFYVE19 (Abscission/NoCut checkpoint regulator, UniProt Q96K21)
VTA1 (Vacuolar protein sorting-associated protein VTA1 homolog, UniProt Q9NP79)

hu.MAP: huMAP3_14919.1
Evidence: machine learning method evidence used in automatic assertion (ECO:0008004)

Complex: Predicted complex CPXCR1-VTA1-ZFYVE19
Complex Portal accession: CPX-20637